A KEGG organism pathway
Organism: Parabacteroides faecis (Prokaryotes > Bacteria > Bacteroidota > Parabacteroides)
Projected from a reference pathway through KEGG orthologs, so not all of it need apply to this organism.

## Reaction sequence 1
Step 1: Acetyl-[acyl-carrier protein] + Malonyl-[acyl-carrier protein] => Acetoacetyl-[acp]. Acetyl-[acyl-carrier protein] + Malonyl-[acyl-carrier protein] <=> Acetoacetyl-[acp] + CO2 + Acyl-carrier protein (R04355, EC 2.3.1.179). Catalysed by 3-oxoacyl-[acyl-carrier-protein] synthase II: fabF (NXY11_20290).
Step 2: Acetoacetyl-[acp] <=> (3R)-3-Hydroxybutanoyl-[acyl-carrier protein]. (3R)-3-Hydroxybutanoyl-[acyl-carrier protein] + NADP+ <=> Acetoacetyl-[acp] + NADPH + H+ (R04533, EC 1.1.1.100). Catalysed by 3-oxoacyl-[acyl-carrier protein] reductase: fabG (NXY11_13020), fabG (NXY11_06125).
Step 3: (3R)-3-Hydroxybutanoyl-[acyl-carrier protein] <=> But-2-enoyl-[acyl-carrier protein]. (3R)-3-Hydroxybutanoyl-[acyl-carrier protein] <=> But-2-enoyl-[acyl-carrier protein] + H2O (R04428, EC 4.2.1.59). Catalysed by UDP-3-O-[3-hydroxymyristoyl] N-acetylglucosamine deacetylase / 3-hydroxyacyl-[acyl-carrier-protein] dehydratase: NXY11_00660.
Step 4: But-2-enoyl-[acyl-carrier protein] <=> Butyryl-[acp]. Butyryl-[acp] + NAD+ <=> But-2-enoyl-[acyl-carrier protein] + NADH + H+ (R04429, EC 1.3.1.9). Catalysed by enoyl-[acyl-carrier protein] reductase I: NXY11_23905; enoyl-[acyl-carrier protein] reductase II: NXY11_05430. Alternatively: Butyryl-[acp] + NADP+ <=> But-2-enoyl-[acyl-carrier protein] + NADPH + H+ (R04430, EC 1.3.1.10). Catalysed by enoyl-[acyl-carrier protein] reductase I: NXY11_23905.
Step 5: Butyryl-[acp] + Malonyl-[acyl-carrier protein] => 3-Oxohexanoyl-[acp]. Butyryl-[acp] + Malonyl-[acyl-carrier protein] <=> 3-Oxohexanoyl-[acp] + CO2 + Acyl-carrier protein (R04952, EC 2.3.1.179). Catalysed by 3-oxoacyl-[acyl-carrier-protein] synthase II: fabF.
Step 6: 3-Oxohexanoyl-[acp] <=> (3R)-3-Hydroxyhexanoyl-[acyl-carrier protein]. (3R)-3-Hydroxyhexanoyl-[acyl-carrier protein] + NADP+ <=> 3-Oxohexanoyl-[acp] + NADPH + H+ (R04953, EC 1.1.1.100). Catalysed by 3-oxoacyl-[acyl-carrier protein] reductase: fabG.
Step 7: (3R)-3-Hydroxyhexanoyl-[acyl-carrier protein] <=> trans-Hex-2-enoyl-[acp]. (3R)-3-Hydroxyhexanoyl-[acyl-carrier protein] <=> trans-Hex-2-enoyl-[acp] + H2O (R04954, EC 4.2.1.59). Catalysed by UDP-3-O-[3-hydroxymyristoyl] N-acetylglucosamine deacetylase / 3-hydroxyacyl-[acyl-carrier-protein] dehydratase: NXY11_00660.
Step 8: trans-Hex-2-enoyl-[acp] <=> Hexanoyl-[acp]. Hexanoyl-[acp] + NAD+ <=> trans-Hex-2-enoyl-[acp] + NADH + H+ (R04955, EC 1.3.1.9). Catalysed by enoyl-[acyl-carrier protein] reductase I: NXY11_23905; enoyl-[acyl-carrier protein] reductase II: NXY11_05430. Alternatively: Hexanoyl-[acp] + NADP+ <=> trans-Hex-2-enoyl-[acp] + NADPH + H+ (R04956, EC 1.3.1.10). Catalysed by enoyl-[acyl-carrier protein] reductase I: NXY11_23905.
Step 9: Hexanoyl-[acp] + Malonyl-[acyl-carrier protein] => 3-Oxooctanoyl-[acp]. Hexanoyl-[acp] + Malonyl-[acyl-carrier protein] <=> 3-Oxooctanoyl-[acp] + CO2 + Acyl-carrier protein (R04957, EC 2.3.1.179). Catalysed by 3-oxoacyl-[acyl-carrier-protein] synthase II: fabF.
Step 10: 3-Oxooctanoyl-[acp] <=> (3R)-3-Hydroxyoctanoyl-[acyl-carrier protein]. (3R)-3-Hydroxyoctanoyl-[acyl-carrier protein] + NADP+ <=> 3-Oxooctanoyl-[acp] + NADPH + H+ (R04536, EC 1.1.1.100). Catalysed by 3-oxoacyl-[acyl-carrier protein] reductase: fabG.
Step 11: (3R)-3-Hydroxyoctanoyl-[acyl-carrier protein] <=> trans-Oct-2-enoyl-[acp]. (3R)-3-Hydroxyoctanoyl-[acyl-carrier protein] <=> trans-Oct-2-enoyl-[acp] + H2O (R04537, EC 4.2.1.59). Catalysed by UDP-3-O-[3-hydroxymyristoyl] N-acetylglucosamine deacetylase / 3-hydroxyacyl-[acyl-carrier-protein] dehydratase: NXY11_00660.
Step 12: trans-Oct-2-enoyl-[acp] <=> Octanoyl-[acp]. Octanoyl-[acp] + NAD+ <=> trans-Oct-2-enoyl-[acp] + NADH + H+ (R04958, EC 1.3.1.9). Catalysed by enoyl-[acyl-carrier protein] reductase I: NXY11_23905; enoyl-[acyl-carrier protein] reductase II: NXY11_05430. Alternatively: Octanoyl-[acp] + NADP+ <=> trans-Oct-2-enoyl-[acp] + NADPH + H+ (R04959, EC 1.3.1.10). Catalysed by enoyl-[acyl-carrier protein] reductase I: NXY11_23905.
Step 13: Octanoyl-[acp] + Malonyl-[acyl-carrier protein] => 3-Oxodecanoyl-[acp]. Octanoyl-[acp] + Malonyl-[acyl-carrier protein] <=> 3-Oxodecanoyl-[acp] + CO2 + Acyl-carrier protein (R04960, EC 2.3.1.179). Catalysed by 3-oxoacyl-[acyl-carrier-protein] synthase II: fabF.
Step 14: 3-Oxodecanoyl-[acp] <=> (3R)-3-Hydroxydecanoyl-[acyl-carrier protein]. (3R)-3-Hydroxydecanoyl-[acyl-carrier protein] + NADP+ <=> 3-Oxodecanoyl-[acp] + NADPH (R04534, EC 1.1.1.100). Catalysed by 3-oxoacyl-[acyl-carrier protein] reductase: fabG.
Step 15: (3R)-3-Hydroxydecanoyl-[acyl-carrier protein] <=> trans-Dec-2-enoyl-[acp]. (3R)-3-Hydroxydecanoyl-[acyl-carrier protein] <=> trans-Dec-2-enoyl-[acp] + H2O (R04535, EC 4.2.1.59). Catalysed by UDP-3-O-[3-hydroxymyristoyl] N-acetylglucosamine deacetylase / 3-hydroxyacyl-[acyl-carrier-protein] dehydratase: NXY11_00660.
Step 16: trans-Dec-2-enoyl-[acp] <=> Decanoyl-[acp]. Decanoyl-[acp] + NAD+ <=> trans-Dec-2-enoyl-[acp] + NADH + H+ (R04961, EC 1.3.1.9). Catalysed by enoyl-[acyl-carrier protein] reductase I: NXY11_23905; enoyl-[acyl-carrier protein] reductase II: NXY11_05430. Alternatively: Decanoyl-[acp] + NADP+ <=> trans-Dec-2-enoyl-[acp] + NADPH + H+ (R04962, EC 1.3.1.10). Catalysed by enoyl-[acyl-carrier protein] reductase I: NXY11_23905.
Step 17: Decanoyl-[acp] + Malonyl-[acyl-carrier protein] => 3-Oxododecanoyl-[acp]. Decanoyl-[acp] + Malonyl-[acyl-carrier protein] <=> 3-Oxododecanoyl-[acp] + CO2 + Acyl-carrier protein (R04963, EC 2.3.1.179). Catalysed by 3-oxoacyl-[acyl-carrier-protein] synthase II: fabF.
Step 18: 3-Oxododecanoyl-[acp] <=> (3R)-3-Hydroxydodecanoyl-[acyl-carrier protein]. (3R)-3-Hydroxydodecanoyl-[acyl-carrier protein] + NADP+ <=> 3-Oxododecanoyl-[acp] + NADPH + H+ (R04964, EC 1.1.1.100). Catalysed by 3-oxoacyl-[acyl-carrier protein] reductase: fabG.
Step 19: (3R)-3-Hydroxydodecanoyl-[acyl-carrier protein] <=> trans-Dodec-2-enoyl-[acp]. (3R)-3-Hydroxydodecanoyl-[acyl-carrier protein] <=> trans-Dodec-2-enoyl-[acp] + H2O (R04965, EC 4.2.1.59). Catalysed by UDP-3-O-[3-hydroxymyristoyl] N-acetylglucosamine deacetylase / 3-hydroxyacyl-[acyl-carrier-protein] dehydratase: NXY11_00660.
Step 20: trans-Dodec-2-enoyl-[acp] <=> Dodecanoyl-[acyl-carrier protein]. Dodecanoyl-[acyl-carrier protein] + NAD+ <=> trans-Dodec-2-enoyl-[acp] + NADH + H+ (R04724, EC 1.3.1.9). Catalysed by enoyl-[acyl-carrier protein] reductase I: NXY11_23905; enoyl-[acyl-carrier protein] reductase II: NXY11_05430. Alternatively: Dodecanoyl-[acyl-carrier protein] + NADP+ <=> trans-Dodec-2-enoyl-[acp] + NADPH + H+ (R04725, EC 1.3.1.10). Catalysed by enoyl-[acyl-carrier protein] reductase I: NXY11_23905.
Step 21: Dodecanoyl-[acyl-carrier protein] + Malonyl-[acyl-carrier protein] => 3-Oxotetradecanoyl-[acp]. Dodecanoyl-[acyl-carrier protein] + Malonyl-[acyl-carrier protein] <=> 3-Oxotetradecanoyl-[acp] + CO2 + Acyl-carrier protein (R04726, EC 2.3.1.179). Catalysed by 3-oxoacyl-[acyl-carrier-protein] synthase II: fabF.
Step 22: 3-Oxotetradecanoyl-[acp] <=> (3R)-3-Hydroxytetradecanoyl-[acyl-carrier protein]. (3R)-3-Hydroxytetradecanoyl-[acyl-carrier protein] + NADP+ <=> 3-Oxotetradecanoyl-[acp] + NADPH + H+ (R04566, EC 1.1.1.100). Catalysed by 3-oxoacyl-[acyl-carrier protein] reductase: fabG.
Step 23: (3R)-3-Hydroxytetradecanoyl-[acyl-carrier protein] <=> trans-Tetradec-2-enoyl-[acp]. (3R)-3-Hydroxytetradecanoyl-[acyl-carrier protein] <=> trans-Tetradec-2-enoyl-[acp] + H2O (R04568, EC 4.2.1.59). Catalysed by UDP-3-O-[3-hydroxymyristoyl] N-acetylglucosamine deacetylase / 3-hydroxyacyl-[acyl-carrier-protein] dehydratase: NXY11_00660.
Step 24: trans-Tetradec-2-enoyl-[acp] <=> Tetradecanoyl-[acp]. Tetradecanoyl-[acp] + NAD+ <=> trans-Tetradec-2-enoyl-[acp] + NADH + H+ (R04966, EC 1.3.1.9). Catalysed by enoyl-[acyl-carrier protein] reductase I: NXY11_23905; enoyl-[acyl-carrier protein] reductase II: NXY11_05430. Alternatively: Tetradecanoyl-[acp] + NADP+ <=> trans-Tetradec-2-enoyl-[acp] + NADPH + H+ (R04967, EC 1.3.1.10). Catalysed by enoyl-[acyl-carrier protein] reductase I: NXY11_23905.
Step 25: Tetradecanoyl-[acp] + Malonyl-[acyl-carrier protein] => 3-Oxohexadecanoyl-[acp]. Tetradecanoyl-[acp] + Malonyl-[acyl-carrier protein] <=> 3-Oxohexadecanoyl-[acp] + CO2 + Acyl-carrier protein (R04968, EC 2.3.1.179). Catalysed by 3-oxoacyl-[acyl-carrier-protein] synthase II: fabF.
Step 26: 3-Oxohexadecanoyl-[acp] <=> (3R)-3-Hydroxypalmitoyl-[acyl-carrier protein]. (3R)-3-Hydroxypalmitoyl-[acyl-carrier protein] + NADP+ <=> 3-Oxohexadecanoyl-[acp] + NADPH + H+ (R04543, EC 1.1.1.100). Catalysed by 3-oxoacyl-[acyl-carrier protein] reductase: fabG.
Step 27: (3R)-3-Hydroxypalmitoyl-[acyl-carrier protein] <=> trans-Hexadec-2-enoyl-[acp]. (3R)-3-Hydroxypalmitoyl-[acyl-carrier protein] <=> trans-Hexadec-2-enoyl-[acp] + H2O (R04544, EC 4.2.1.59). Catalysed by UDP-3-O-[3-hydroxymyristoyl] N-acetylglucosamine deacetylase / 3-hydroxyacyl-[acyl-carrier-protein] dehydratase: NXY11_00660.
Step 28: trans-Hexadec-2-enoyl-[acp] <=> Hexadecanoyl-[acp]. Hexadecanoyl-[acp] + NAD+ <=> trans-Hexadec-2-enoyl-[acp] + NADH + H+ (R04969, EC 1.3.1.9). Catalysed by enoyl-[acyl-carrier protein] reductase I: NXY11_23905; enoyl-[acyl-carrier protein] reductase II: NXY11_05430. Alternatively: Hexadecanoyl-[acp] + NADP+ <=> trans-Hexadec-2-enoyl-[acp] + NADPH + H+ (R04970, EC 1.3.1.10). Catalysed by enoyl-[acyl-carrier protein] reductase I: NXY11_23905.

## Reaction sequence 2 (genes listed for only part of it)
Step 1: Acetyl-CoA <=> Malonyl-CoA. ATP + Acetyl-CoA + HCO3- <=> ADP + Orthophosphate + Malonyl-CoA (R00742, EC 6.4.1.2). Catalysed by acetyl-CoA carboxylase, biotin carboxylase subunit: accC (NXY11_18640), accC (NXY11_08170).
Step 2: Malonyl-CoA => Malonyl-[acyl-carrier protein]. Malonyl-CoA + Acyl-carrier protein <=> CoA + Malonyl-[acyl-carrier protein] (R01626, EC 2.3.1.39). Catalysed by [acyl-carrier-protein] S-malonyltransferase: fabD (NXY11_12265).
Step 3: From the substrate of step 1: Acetyl-CoA => Acetyl-[acyl-carrier protein]. Reaction R01624. No gene is listed for this step.
Step 4: Acetyl-[acyl-carrier protein] + Malonyl-[acyl-carrier protein] => Acetoacetyl-[acp]. Reaction R04355 (fabF), as in step 1 of reaction sequence 1.
  Alternative to steps 3-4: Acetyl-CoA + Malonyl-[acyl-carrier protein] => Acetoacetyl-[acp]. Acetyl-CoA + Malonyl-[acyl-carrier protein] <=> Acetoacetyl-[acp] + CoA + CO2 (R10707, EC 2.3.1.180). Catalysed by 3-oxoacyl-[acyl-carrier-protein] synthase III: NXY11_11860, NXY11_25480, NXY11_13025.

## Further reactions
  Hexadecanoic acid => Palmitoyl-CoA. ATP + Hexadecanoic acid + CoA <=> AMP + Palmitoyl-CoA + Diphosphate (R01280, EC 6.2.1.3). Catalysed by long-chain-fatty-acid---CoA ligase: NXY11_19915, NXY11_09115, NXY11_09965.
  Acyl-[acyl-carrier protein] + Malonyl-[acyl-carrier protein] => 3-Oxoacyl-[acyl-carrier protein]. Acyl-[acyl-carrier protein] + Malonyl-[acyl-carrier protein] <=> 3-Oxoacyl-[acyl-carrier protein] + CO2 + Acyl-carrier protein (R02768, EC 2.3.1.179). Catalysed by 3-oxoacyl-[acyl-carrier-protein] synthase II: fabF.
  3-Oxoacyl-[acyl-carrier protein] <=> (3R)-3-Hydroxyacyl-[acyl-carrier protein]. (3R)-3-Hydroxyacyl-[acyl-carrier protein] + NADP+ <=> 3-Oxoacyl-[acyl-carrier protein] + NADPH + H+ (R02767, EC 1.1.1.100). Catalysed by 3-oxoacyl-[acyl-carrier protein] reductase: fabG.
  (3R)-3-Hydroxyacyl-[acyl-carrier protein] <=> trans-2,3-Dehydroacyl-[acyl-carrier protein]. (3R)-3-Hydroxyacyl-[acyl-carrier protein] <=> trans-2,3-Dehydroacyl-[acyl-carrier protein] + H2O (R10208, EC 4.2.1.59). Catalysed by UDP-3-O-[3-hydroxymyristoyl] N-acetylglucosamine deacetylase / 3-hydroxyacyl-[acyl-carrier-protein] dehydratase: NXY11_00660.
  trans-2,3-Dehydroacyl-[acyl-carrier protein] <=> Acyl-[acyl-carrier protein]. Acyl-[acyl-carrier protein] + NAD+ <=> trans-2,3-Dehydroacyl-[acyl-carrier protein] + NADH + H+ (R01403, EC 1.3.1.9). Catalysed by enoyl-[acyl-carrier protein] reductase I: NXY11_23905; enoyl-[acyl-carrier protein] reductase II: NXY11_05430.
  trans-2,3-Dehydroacyl-[acyl-carrier protein] <=> Acyl-[acyl-carrier protein]. Acyl-[acyl-carrier protein] + NADP+ <=> trans-2,3-Dehydroacyl-[acyl-carrier protein] + NADPH + H+ (R01404, EC 1.3.1.10). Catalysed by enoyl-[acyl-carrier protein] reductase I: NXY11_23905.
  Hexadecanoyl-[acp] + Malonyl-[acyl-carrier protein] => 3-Oxostearoyl-[acp]. Hexadecanoyl-[acp] + Malonyl-[acyl-carrier protein] <=> 3-Oxostearoyl-[acp] + Acyl-carrier protein + CO2 (R07762, EC 2.3.1.179). Catalysed by 3-oxoacyl-[acyl-carrier-protein] synthase II: fabF.
  3-Oxostearoyl-[acp] <=> (3R)-3-Hydroxyoctadecanoyl-[acyl-carrier protein]. 3-Oxostearoyl-[acp] + NADPH + H+ <=> (3R)-3-Hydroxyoctadecanoyl-[acyl-carrier protein] + NADP+ (R07763, EC 1.1.1.100). Catalysed by 3-oxoacyl-[acyl-carrier protein] reductase: fabG.
  (2E)-Octadecenoyl-[acp] <=> Octadecanoyl-[acyl-carrier protein]. (2E)-Octadecenoyl-[acp] + NADH + H+ <=> Octadecanoyl-[acyl-carrier protein] + NAD+ (R07765, EC 1.3.1.9). Catalysed by enoyl-[acyl-carrier protein] reductase I: NXY11_23905; enoyl-[acyl-carrier protein] reductase II: NXY11_05430.
  Long-chain fatty acid => Long-chain acyl-CoA. ATP + Long-chain fatty acid + CoA <=> AMP + Diphosphate + Long-chain acyl-CoA (R00390, EC 6.2.1.3). Catalysed by long-chain-fatty-acid---CoA ligase: NXY11_19915, NXY11_09115, NXY11_09965.

## Other genes on the map
  NXY11_20285: acyl carrier protein [K02078]
  NXY11_06105: acyl carrier protein [K02078]

The pathway described above: Fatty acid biosynthesis - Parabacteroides faecis
KEGG pathway pfai00061
Class: Metabolism > Lipid metabolism

## Modules complete in this genome
  beta-Oxidation, acyl-CoA synthesis (M00086)
  Fatty acid biosynthesis, elongation (M00083)
